Pantothenate/CoA biosynthesis in Gemmata obscuriglobus DSM 5831

Genome GCF_003149495.1 (Planctomycetota); 7 of 13 orthologous groups present.

- PanB, Ketopantoate hydroxymethyltransferase (COG0413; EC 2.1.2.11): C1280_RS33940 (WP_010041123.1, 268 aa)
- PanD, Aspartate 1-decarboxylase (COG0853; EC 4.1.1.11): C1280_RS37090 (WP_010036049.1, 126 aa)
- GadA, Aspartate 1-decarboxylase (COG0076; EC 4.1.1.11): C1280_RS09890 (WP_010050110.1, 472 aa)
- PanC, Pantothenate synthetase (pantoate--beta-alanine ligase, AMP-forming) (COG0414; EC 6.3.2.1): C1280_RS15275 (WP_010037960.1, 290 aa)
- CoaBC, Phosphopantothenoylcysteine synthetase (COG0452; EC 4.1.1.36;EC 6.3.2.5): C1280_RS07520 (WP_109571469.1, 225 aa), C1280_RS23100 (WP_063744560.1, 237 aa), C1280_RS23410 (WP_010049319.1, 247 aa), C1280_RS23415 (WP_010049317.1, 215 aa)
- CoaD, Phosphopantetheine adenylyltransferase (COG0669; EC 2.7.7.3): C1280_RS07390 (WP_010035762.1, 167 aa)
- CoaE, Dephospho-CoA kinase (COG0237; EC 2.7.1.24): C1280_RS17005 (WP_010051141.1, 210 aa)
Not found in this genome: PanE (COG1893), aPPS (COG1701), CoaA (COG1072), PanK (COG5146), PoK (COG1829), CAB4 (COG1019)
